Organism: Carica papaya
Source: MapMan bin assignment (PLAZA 5.0)

Genes assigned to this bin (1):
- Cpa.g.sc2.93

MapMan bin: Protein translocation > nucleus > nucleocytoplasmic transport > nuclear pore complex (NPC) > outer ring > scaffold nucleoporin (NUP96/MOS3)
Identifier: 23.5.1.1.1.4
Parent bin: Protein translocation > nucleus > nucleocytoplasmic transport > nuclear pore complex (NPC) > outer ring
